D-ribose degradation in Sulfitobacter alexandrii

Class: Carbohydrate metabolism. Proteins placed by automatic annotation (unreviewed entries).

Sub-pathway: D-ribose 5-phosphate from beta-D-ribopyranose
Step 2 of 2: ribokinase (EC 2.7.1.15). Genes: rbsK (BOO69_18065, A0A1J0WL62)
  D-ribose + ATP = D-ribose 5-phosphate + ADP + H(+) [RHEA:13697]
